Organism: Sus scrofa. Proteins placed by automatic annotation (unreviewed entries).

Other members. Genes: WDR4 (I3LBJ3), METTL1 (I3LDM2)

Pathway: N(7)-methylguanine-tRNA biosynthesis (trna modification) in Sus scrofa.
